A KEGG organism pathway
Organism: Pseudochrobactrum sp. XF203 (Prokaryotes > Bacteria > Alphaproteobacteria > Pseudochrobactrum)
Projected from a reference pathway through KEGG orthologs, so not all of it need apply to this organism.

## Reactions
* 5-Carboxy-2-pentenoyl-CoA => (3S)-3-Hydroxyadipyl-CoA. 5-Carboxy-2-pentenoyl-CoA + H2O <=> (3S)-3-Hydroxyadipyl-CoA (R06942, EC 4.2.1.17). Catalysed by enoyl-CoA hydratase: LDL70_01485, LDL70_15730.
* (3S)-3-Hydroxyadipyl-CoA => 3-Oxoadipyl-CoA. (3S)-3-Hydroxyadipyl-CoA + NAD+ <=> 3-Oxoadipyl-CoA + NADH + H+ (R06941, EC 1.1.1.157). Catalysed by 3-hydroxybutyryl-CoA dehydrogenase: LDL70_14405.
* Phenylpyruvate <=> L-Phenylalanine. L-Phenylalanine + 2-Oxoglutarate <=> Phenylpyruvate + L-Glutamate (R00694, EC 2.6.1.1, 2.6.1.9). Catalysed by aspartate aminotransferase: LDL70_10400, LDL70_16645; histidinol-phosphate aminotransferase: hisC (LDL70_14625).
* D-Phenylalanine => Phenylpyruvate. D-Phenylalanine + H2O + Quinone <=> Phenylpyruvate + Ammonia + Hydroquinone (R01374, EC 1.4.5.1). Catalysed by D-amino-acid dehydrogenase: LDL70_11065.
* D-Phenylalanine <=> Phenylpyruvate. D-Phenylalanine + 2-Oxoglutarate <=> Phenylpyruvate + D-Glutamate (R01582, EC 2.6.1.21). Catalysed by D-alanine transaminase: LDL70_07970.

This pathway is Phenylalanine metabolism - Pseudochrobactrum sp. XF203.
KEGG pathway psxf00360
Class: Metabolism > Amino acid metabolism
